Purine and Pyrimidine Biosynthesis in Sphingobacterium mizutaii DSM 11724
Subsystem of EMBL GEMs Sphingobacterium mizutaii DSM 11724, a genome-scale metabolic model of Sphingobacterium mizutaii DSM 11724. It holds 22 reactions and 20 genes.
The model file names no subsystems; reactions are grouped by the subsystem or pathway that their identifiers have in BiGG, VMH, KEGG or MetaCyc, so a group may be only a fragment of its pathway.

- L-Aspartate + GTP + IMP -> N6-(1,2-Dicarboxyethyl)-AMP + GDP + 2 H+ + Phosphate in the cytosol. Adenylosuccinate synthase (EC 6.3.4.4), encoded by CKW03_RS10195.
- N6-(1,2-Dicarboxyethyl)-AMP <-> AMP + Fumarate in the cytosol. Adenylsuccinate lyase (EC 4.3.2.2), encoded by purB.
- (S)-2-[5-Amino-1-(5-phospho-D-ribosyl)imidazole-4-carboxamido]succinate <-> 5-Amino-1-(5-Phospho-D-ribosyl)imidazole-4-carboxamide + Fumarate in the cytosol. Adenylosuccinate lyase (EC 4.3.2.2), encoded by purB.
- 10-Formyltetrahydrofolate + 5-Amino-1-(5-Phospho-D-ribosyl)imidazole-4-carboxamide <-> 5-Formamido-1-(5-phospho-D-ribosyl)imidazole-4-carboxamide + 5,6,7,8-Tetrahydrofolate in the cytosol. Phosphoribosylaminoimidazolecarboxamide formyltransferase (EC 2.1.2.3), encoded by purH.
- H2O + IMP <-> 5-Formamido-1-(5-phospho-D-ribosyl)imidazole-4-carboxamide in the cytosol. IMP cyclohydrolase (EC 3.5.4.10), encoded by purH.
- 10-Formyltetrahydrofolate + N1-(5-Phospho-D-ribosyl)glycinamide <-> N2-Formyl-N1-(5-phospho-D-ribosyl)glycinamide + H+ + 5,6,7,8-Tetrahydrofolate in the cytosol. Phosphoribosylglycinamide formyltransferase (EC 2.1.2.2), encoded by purN.
- ATP + N2-Formyl-N1-(5-phospho-D-ribosyl)glycinamide + L-Glutamine + H2O -> ADP + 2-(Formamido)-N1-(5-phospho-D-ribosyl)acetamidine + L-Glutamate + H+ + Phosphate in the cytosol. Phosphoribosylformylglycinamidine synthase (EC 6.3.5.3), encoded by purL.
- ATP + 2-(Formamido)-N1-(5-phospho-D-ribosyl)acetamidine -> ADP + 5-amino-1-(5-phospho-D-ribosyl)imidazole + 2 H+ + Phosphate in the cytosol. Phosphoribosylaminoimidazole synthase (EC 6.3.3.1), encoded by CKW03_RS05075.
- L-Aspartate + Carbamoyl phosphate -> N-Carbamoyl-L-aspartate + H+ + Phosphate in the cytosol. Aspartate carbamoyltransferase (EC 2.1.3.2), encoded by CKW03_RS15745.
- (S)-Dihydroorotate + H2O <-> N-Carbamoyl-L-aspartate + H+ in the cytosol. Dihydroorotase (EC 3.5.2.3), encoded by CKW03_RS07360 or CKW03_RS04565.
- ATP + L-Glutamine + H2O + UTP -> ADP + CTP + L-Glutamate + 2 H+ + Phosphate in the cytosol. CTP synthase (glutamine) (EC 6.3.4.2), encoded by CKW03_RS04425.
- (S)-Dihydroorotate + Ubiquinone-8 -> Orotate + Ubiquinol-8 in the cytosol. Dihydoorotic acid dehydrogenase (quinone8), encoded by CKW03_RS13275.
- Orotidine 5'-phosphate + Diphosphate <-> Orotate + 5-Phospho-alpha-D-ribose 1-diphosphate in the cytosol. Orotate phosphoribosyltransferase (EC 2.4.2.10), encoded by pyrE.
- L-Glutamine + H2O + 5-Phospho-alpha-D-ribose 1-diphosphate -> L-Glutamate + Diphosphate + 5-Phospho-beta-D-ribosylamine in the cytosol. Glutamine phosphoribosyldiphosphate amidotransferase (EC 2.4.2.14), encoded by CKW03_RS13945.
- ATP + Glycine + 5-Phospho-beta-D-ribosylamine <-> ADP + N1-(5-Phospho-D-ribosyl)glycinamide + H+ + Phosphate in the cytosol. Phosphoribosylglycinamide synthase (EC 6.3.4.13), encoded by purD.
- (S)-Dihydroorotate + Menaquinone 8 -> Menaquinol 8 + Orotate in the cytosol. Dihydroorotic acid (menaquinone-8), encoded by CKW03_RS13275.
- (S)-Dihydroorotate + O2 -> Hydrogen peroxide + Orotate in the cytosol. Dihydoorotic acid dehydrogenase  irreversible (EC 1.3.99.11), encoded by CKW03_RS13275.
- H2O + IMP + Nicotinamide adenine dinucleotide -> H+ + Nicotinamide adenine dinucleotide - reduced + Xanthosine 5'-phosphate in the cytosol. IMP dehydrogenase (EC 1.1.1.205), encoded by guaB.
- ATP + L-Glutamine + H2O + Xanthosine 5'-phosphate -> AMP + L-Glutamate + GMP + 2 H+ + Diphosphate in the cytosol. GMP synthase (EC 6.3.5.2), encoded by guaA.
- DATP + GMP <-> DADP + GDP in the cytosol. Guanylate kinase  GMPdATP (EC 2.7.4.8), encoded by gmk.
- H+ + Orotidine 5'-phosphate -> CO2 + UMP in the cytosol. Orotidine-5'-phosphate decarboxylase (EC 4.1.1.23), encoded by pyrF.
- 5-amino-1-(5-phospho-D-ribosyl)imidazole-4-carboxylate + L-Aspartate + ATP -> (S)-2-[5-Amino-1-(5-phospho-D-ribosyl)imidazole-4-carboxamido]succinate + ADP + H+ + Phosphate in the cytosol. Phosphoribosylaminoimidazolesuccinocarboxamide synthase (EC 6.3.2.6), encoded by CKW03_RS02225 or CKW03_RS03380.